# Nicotinate and nicotinamide metabolism - Bacillus mojavensis
KEGG pathway bmoj00760
Organism: Bacillus mojavensis (Prokaryotes > Bacteria > Bacilli > Bacillus)
Genes are placed on KEGG's reference pathway by orthology. The organism may not use every step.
Class: Metabolism > Metabolism of cofactors and vitamins

NAD biosynthesis, aspartate => quinolinate => NAD (module M00115, complete in this genome)
1) L-Aspartate => Iminoaspartate. L-Aspartate + Oxygen <=> Iminoaspartate + Hydrogen peroxide (R00481, EC 1.4.3.16). Catalysed by L-aspartate oxidase: nadB (HC660_25880).
2) Iminoaspartate => Quinolinate. Quinolinate + 2 H2O + Orthophosphate <=> Iminoaspartate + Glycerone phosphate (R04292, EC 2.5.1.72). Catalysed by quinolinate synthase: nadA (HC660_25860).
3) Quinolinate => Nicotinate D-ribonucleotide. Nicotinate D-ribonucleotide + Diphosphate + CO2 <=> Quinolinate + 5-Phospho-alpha-D-ribose 1-diphosphate (R03348, EC 2.4.2.19). Catalysed by nicotinate-nucleotide pyrophosphorylase (carboxylating): nadC (HC660_25870).
4) Nicotinate D-ribonucleotide <=> Deamino-NAD+. ATP + Nicotinate D-ribonucleotide <=> Diphosphate + Deamino-NAD+ (R03005, EC 2.7.7.18). Catalysed by nicotinate-nucleotide adenylyltransferase: nadD (HC660_24450).
5) Deamino-NAD+ => NAD+. ATP + Deamino-NAD+ + Ammonia <=> AMP + Diphosphate + NAD+ (R00189, EC 6.3.1.5). Catalysed by NAD+ synthase: nadE (HC660_03490).

Further reactions
Succinate semialdehyde => Succinate. Succinate semialdehyde + NAD+ + H2O <=> Succinate + NADH + H+ (R00713, EC 1.2.1.16). Catalysed by succinate-semialdehyde dehydrogenase / glutarate-semialdehyde dehydrogenase: gabD (HC660_04330).
Succinate semialdehyde => Succinate. Succinate semialdehyde + NADP+ + H2O <=> Succinate + NADPH + H+ (R00714, EC 1.2.1.16, 1.2.1.79). Catalysed by succinate-semialdehyde dehydrogenase / glutarate-semialdehyde dehydrogenase: gabD.
Nicotinate D-ribonucleotide <=> Nicotinate. Nicotinate D-ribonucleotide + Diphosphate + ADP + Orthophosphate <=> Nicotinate + 5-Phospho-alpha-D-ribose 1-diphosphate + ATP + H2O + H+ (R01724, EC 6.3.4.21). Catalysed by nicotinate phosphoribosyltransferase: pncB (HC660_30610).
Nicotinate D-ribonucleotide => Nicotinate D-ribonucleoside. Nicotinate D-ribonucleotide + H2O <=> Nicotinate D-ribonucleoside + Orthophosphate (R03346, EC 3.1.3.5). Catalysed by 5'-nucleotidase: yunD (HC660_31190); 2',3'-cyclic-nucleotide 2'-phosphodiesterase / 3'-nucleotidase / 5'-nucleotidase: yfkN (HC660_08270).
Nicotinate D-ribonucleoside <=> Nicotinate. Nicotinate D-ribonucleoside + Orthophosphate <=> Nicotinate + alpha-D-Ribose 1-phosphate + H+ (R02295, EC 2.4.2.1). Catalysed by purine-nucleoside phosphorylase: pupG (HC660_22260); purine-nucleoside phosphorylase: deoD (HC660_20280).
Nicotinamide D-ribonucleotide <=> NAD+. ATP + Nicotinamide D-ribonucleotide <=> Diphosphate + NAD+ (R00137, EC 2.7.7.18). Catalysed by nicotinate-nucleotide adenylyltransferase: nadD.
NAD+ => NADP+. ATP + NAD+ <=> ADP + NADP+ (R00104, EC 2.7.1.23). Catalysed by NAD+ kinase: ppnKA (HC660_12190), ppnKB (HC660_28200).
NAD+ => Nicotinamide. NAD+ + Histone N6-acetyl-L-lysine + H2O <=> Nicotinamide + Histone-L-lysine + O-Acetyl-ADP-ribose + H+ (R10633, EC 2.3.1.286). Catalysed by NAD-dependent protein deacetylase/lipoamidase: srtN (HC660_10240).
NAD+ => Nicotinamide. NAD+ + Protein N6-acetyl-L-lysine + H2O <=> Nicotinamide + Protein lysine + O-Acetyl-ADP-ribose + H+ (R10634, EC 2.3.1.286). Catalysed by NAD-dependent protein deacetylase/lipoamidase: srtN.
Nicotinamide D-ribonucleotide => Nicotinate D-ribonucleotide. Nicotinamide D-ribonucleotide + H2O <=> Nicotinate D-ribonucleotide + Ammonia (R02322, EC 3.5.1.42). Catalysed by nicotinamide-nucleotide amidase: cinA (HC660_17560).
Nicotinamide D-ribonucleotide => Nicotinamide-beta-riboside. Nicotinamide D-ribonucleotide + H2O <=> Nicotinamide-beta-riboside + Orthophosphate (R02323, EC 3.1.3.5). Catalysed by 5'-nucleotidase: yunD; 2',3'-cyclic-nucleotide 2'-phosphodiesterase / 3'-nucleotidase / 5'-nucleotidase: yfkN.
Nicotinamide-beta-riboside <=> Nicotinamide. Nicotinamide-beta-riboside + Orthophosphate <=> Nicotinamide + alpha-D-Ribose 1-phosphate (R02294, EC 2.4.2.1). Catalysed by purine-nucleoside phosphorylase: pupG; purine-nucleoside phosphorylase: deoD.

Modules complete in this genome
NAD biosynthesis, aspartate => quinolinate => NAD (M00115)
